# Galactose metabolism - Bermanella marisrubri
KEGG pathway bmar00052
Organism: Bermanella marisrubri (Prokaryotes > Bacteria > other Gammaproteobacteria > Bermanella)
Projected from a reference pathway through KEGG orthologs, so not all of it need apply to this organism.
Only part of this genome's gene assignments is listed here.
Class: Metabolism > Carbohydrate metabolism

Reactions
  UDP-alpha-D-galactose <=> UDP-glucose. UDP-glucose <=> UDP-alpha-D-galactose (R00291, EC 5.1.3.2). Catalysed by UDP-glucose 4-epimerase: galE (HF888_06550), HF888_09005.
  D-Glucose 1-phosphate <=> UDP-glucose. UTP + D-Glucose 1-phosphate <=> Diphosphate + UDP-glucose (R00289, EC 2.7.7.9). Catalysed by UTP--glucose-1-phosphate uridylyltransferase: galU (HF888_05610), galU (HF888_06545).
  D-Glucose 1-phosphate <=> alpha-D-Glucose 6-phosphate (R00959, EC 5.4.2.2). Catalysed by phosphomannomutase / phosphoglucomutase: HF888_01195.
